# Butanoate metabolism - Neurospora crassa
KEGG pathway ncr00650
Organism: Neurospora crassa (Eukaryotes > Fungi > Ascomycetes > Sordariomycetes)
Derived from the reference map by orthology, which does not show that the pathway is active here.
Class: Metabolism > Carbohydrate metabolism

GABA (gamma-Aminobutyrate) shunt (module M00027, complete in this genome):
Step 1: L-Glutamate => 4-Aminobutanoate. L-Glutamate <=> 4-Aminobutanoate + CO2 (R00261, EC 4.1.1.15). Catalysed by glutamate decarboxylase: NCU00678, NCU06112, NCU06803.
Step 2: 4-Aminobutanoate <=> Succinate semialdehyde. 4-Aminobutanoate + 2-Oxoglutarate <=> Succinate semialdehyde + L-Glutamate (R01648, EC 2.6.1.19). Catalysed by 4-aminobutyrate aminotransferase / (S)-3-amino-2-methylpropionate transaminase: NCU08998.
Step 3: Succinate semialdehyde => Succinate. Succinate semialdehyde + NAD+ + H2O <=> Succinate + NADH + H+ (R00713, EC 1.2.1.16). Catalysed by succinate-semialdehyde dehydrogenase / glutarate-semialdehyde dehydrogenase: NCU00936. Alternatively: Succinate semialdehyde + NADP+ + H2O <=> Succinate + NADPH + H+ (R00714, EC 1.2.1.16, 1.2.1.79). Catalysed by succinate-semialdehyde dehydrogenase / glutarate-semialdehyde dehydrogenase: NCU00936.

Ketone body biosynthesis, acetyl-CoA => acetoacetate/3-hydroxybutyrate/acetone (module M00088, partly present):
Step 1: Acetyl-CoA <=> Acetoacetyl-CoA. 2 Acetyl-CoA <=> CoA + Acetoacetyl-CoA (R00238, EC 2.3.1.9). Catalysed by acetyl-CoA C-acetyltransferase: NCU02571, NCU09732.
Step 2: Acetoacetyl-CoA + Acetyl-CoA => (S)-3-Hydroxy-3-methylglutaryl-CoA. (S)-3-Hydroxy-3-methylglutaryl-CoA + CoA <=> Acetyl-CoA + H2O + Acetoacetyl-CoA (R01978, EC 2.3.3.10). Catalysed by hydroxymethylglutaryl-CoA synthase: NCU03922.
Step 3: (S)-3-Hydroxy-3-methylglutaryl-CoA => Acetoacetate + Acetyl-CoA. (S)-3-Hydroxy-3-methylglutaryl-CoA <=> Acetyl-CoA + Acetoacetate (R01360, EC 4.1.3.4). Catalysed by hydroxymethylglutaryl-CoA lyase: NCU05419.
Step 4: Acetoacetate <=> (R)-3-Hydroxybutanoate. Reaction R01361. No gene is listed for this step.
Step 5: From the product of step 3: Acetoacetate => Acetone. Reaction R01366. No gene is listed for this step.

Further reactions:
Acetoacetate <=> Acetoacetyl-CoA. Succinyl-CoA + Acetoacetate <=> Succinate + Acetoacetyl-CoA (R00410, EC 2.8.3.5). Catalysed by 3-oxoacid CoA-transferase: NCU06881, NCU08145.
Acetoacetate => Acetoacetyl-CoA. ATP + Acetoacetate + CoA <=> AMP + Diphosphate + Acetoacetyl-CoA (R01357, EC 6.2.1.16). Catalysed by acetoacetyl-CoA synthetase: NCU00446, NCU01378.
Pyruvate => (S)-2-Acetolactate. (S)-2-Acetolactate + CO2 <=> 2 Pyruvate (R00226, EC 2.2.1.6). Catalysed by acetolactate synthase I/II/III large subunit: NCU07982; acetolactate synthase I/III small subunit: ilv-4 (NCU01666).
Crotonoyl-CoA <=> (S)-3-Hydroxybutanoyl-CoA. (S)-3-Hydroxybutanoyl-CoA <=> Crotonoyl-CoA + H2O (R03026, EC 4.2.1.17). Catalysed by enoyl-CoA hydratase: NCU06448.
(S)-3-Hydroxybutanoyl-CoA <=> Acetoacetyl-CoA. (S)-3-Hydroxybutanoyl-CoA + NADP+ <=> Acetoacetyl-CoA + NADPH + H+ (R01976, EC 1.1.1.157). Catalysed by 3-hydroxybutyryl-CoA dehydrogenase: NCU09553.
2-Oxoglutarate => 2-Hydroxyglutarate. 2-Hydroxyglutarate + FAD <=> 2-Oxoglutarate + FADH2 (R03534, EC 1.1.99.2). Catalysed by 2-hydroxyglutarate dehydrogenase: NCU08048.

Compounds on the reference map, across all species:
Pyruvate; Acetyl-CoA; L-Glutamate; 2-Oxoglutarate; Succinate; Succinyl-CoA; Fumarate; Methanol; Butanoyl-CoA; Acetoacetate; Acetone; Succinate semialdehyde; Butanoic acid; Acetoacetyl-CoA; 4-Aminobutanoate; (S)-3-Hydroxy-3-methylglutaryl-CoA; (R)-Malate; Diacetyl; (R)-Acetoin; Crotonoyl-CoA; 4-Hydroxybutanoic acid; (R)-3-Hydroxybutanoate; (S)-3-Hydroxybutanoyl-CoA; Maleic acid; Butanal; (S)-Acetoin; Propan-2-ol; Vinylacetyl-CoA; Glutaconyl-1-CoA; Butanoylphosphate; 2-Hydroxyglutarate; (R,R)-Butane-2,3-diol; (S,S)-Butane-2,3-diol; 2-Hydroxyglutaryl-CoA; (R)-3-Hydroxybutanoyl-CoA; (R)-3-((R)-3-Hydroxybutanoyloxy)butanoate; (S)-2-Acetolactate; 1-Butanol; Poly-beta-hydroxybutyrate; 3-Butynoate; 3-Butyn-1-al; 3-Butyn-1-ol; 4-Hydroxybutyryl-CoA; Methyl acetate; meso-2,3-Butanediol; Propane; Butane

Modules complete in this genome:
GABA (gamma-Aminobutyrate) shunt (M00027)

Related pathways:
Glycolysis / Gluconeogenesis; Citrate cycle (TCA cycle); Alanine, aspartate and glutamate metabolism; Arginine and proline metabolism; Pyruvate metabolism; Vitamin B6 metabolism
